AGORA2 Yersinia frederiksenii ATCC 33641: Valine, leucine, and isoleucine metabolism
Organism: Yersinia frederiksenii ATCC 33641
31 reactions and 32 genes.

reaction | equation | compartment | EC | gene rule | PMID
dihydroxy-acid dehydratase (2,3-dihydroxy-3-methylbutanoate) | (R)-2,3-Dihydroxy-3-methylbutanoate → 3-methyl-2-oxobutanoate + H2O | cytosol | 4.2.1.9 | 349966.5.2849.peg | -
3-methyl-2-oxobutanoate synthase | 3-Carboxy-3-hydroxy-4-methylpentanoate + CoA + H+ ⇌ 3-methyl-2-oxobutanoate + Acetyl-CoA + H2O | cytosol | 2.3.3.13, 4.1.3.12 | 349966.5.87.peg | -
Valine Transaminase | 2-Oxoglutarate + L-valine ⇌ 3-methyl-2-oxobutanoate + L-glutamate | cytosol | 2.6.1.42, 2.6.1.6 | 349966.5.2848_18.peg | -
Valine-pyruvate aminotransferase, reversible | Pyruvate + L-valine ⇌ 3-methyl-2-oxobutanoate + L-alanine | cytosol | 2.6.1.66 | 349966.5.1249.peg | -
Isoleucine Transaminase | 2-Oxoglutarate + L-isoleucine ⇌ 3-methyl-2-oxopentanoate + L-glutamate | cytosol | 2.6.1.42 | 349966.5.2848_18.peg | -
2-oxoisovalerate dehydrogenase (acylating; 3-methyl-2-oxopentanoate) | 3-methyl-2-oxopentanoate + CoA + NAD+ → 2-methylbutanoyl-CoA(4-) + CO2 + NADH | cytosol | 1.2.1.25 | - | -
(S)-2-methylbutanoyl-CoA:oxygen 2,3-oxidoreductase | 2 2-methylbutanoyl-CoA(4-) + O2 → 2 2-methylcrotonoyl-CoA(4-) + 2 H2O | cytosol | 1.3.8.1 | g.1009.peg.1760 | -
Leucine Transaminase | 2-Oxoglutarate + L-leucine ⇌ 4-methyl-2-oxopentanoate + L-glutamate | cytosol | 2.6.1.42, 2.6.1.6, 2.6.1.67 | 349966.5.2848_18.peg | -
2-oxoisovalerate dehydrogenase (acylating; 4-methyl-2-oxopentaoate) | 4-methyl-2-oxopentanoate + CoA + NAD+ ⇌ CO2 + Isovaleryl-CoA + NADH | cytosol | 1.2.1.25 | - | -
3 hydroxyisobutyrate dehydrogenase | 3-hydroxy-2-methylpropanoate + NAD+ → 2-methyl-3-oxopropanoate + H+ + NADH | cytosol | 1.1.1.31 | g.1009.peg.1819 or g.1009.peg.4007 | -
methylmalonate-semialdehyde dehydrogenase | 2-methyl-3-oxopropanoate + CoA + NAD+ → CO2 + NADH + Propanoyl-CoA | cytosol | 1.2.1.27 | g.1009.peg.633 | -
(2R,3S)-3-methylmalate:NAD+ oxidoreductase | D-erythro-3-Methylmalate + NAD+ → 2-Oxobutanoate + CO2 + NADH | cytosol | - | 349966.5.86.peg | -
(S)-2-Aceto-2-hydroxybutanoate pyruvate-lyase (carboxylating) | 2-Oxobutanoate + Hydroxy ethyl Thiamin diphosphate ⇌ (S)-2-Aceto-2-hydroxybutanoate + Thiamine diphosphate | cytosol | 2.2.1.6 | 349966.5.2846_6.peg or 349966.5.2847_7.peg or 349966.5.3913_7.peg or 349966.5.3914_6.peg or 349966.5.91_6.peg or 349966.5.92_7.peg | -
(S)-2-Aceto-2-hydroxybutanoate isomerase | (S)-2-Aceto-2-hydroxybutanoate ⇌ (R)-3-Hydroxy-3-methyl-2-oxopentanoate | cytosol | 1.1.1.86, 5.4.99.3 | g.1009.peg.2138 or g.1009.peg.2138 | -
(R)-2,3-Dihydroxy-3-methylpentanoate:NADP+ oxidoreductase | (R)-2,3-Dihydroxy-3-methylpentanoate + NADP+ ⇌ (R)-3-Hydroxy-3-methyl-2-oxopentanoate + H+ + NADPH | cytosol | 1.1.1.86 | g.1009.peg.2138 or g.1009.peg.2138 | -
ketol-acid reductoisomerase (2-Acetolactate) | (S)-2-Aceto-2-hydroxybutanoate + H+ + NADPH ⇌ (R)-2,3-Dihydroxy-3-methylpentanoate + NADP+ | cytosol | 1.1.1.86 | 349966.5.2853.peg | -
Dihydroxy-acid dehydratase (2,3-dihydroxy-3-methylpentanoate) | (R)-2,3-Dihydroxy-3-methylpentanoate → 3-methyl-2-oxopentanoate + H2O | cytosol | 4.2.1.9 | 349966.5.2849.peg | -
pyruvatethiamin diphosphate acetaldehydetransferase | H+ + Pyruvate + Thiamine diphosphate → CO2 + Hydroxy ethyl Thiamin diphosphate | cytosol | 2.2.1.6 | 349966.3.peg.1044 or 349966.3.peg.1045 or 349966.3.peg.1180 or 349966.3.peg.1181 or 349966.3.peg.216 or 349966.3.peg.217 or 349966.3.peg.3696 or 349966.3.peg.3697 | -
2-Acetolactate pyruvate-lyase (carboxylating) | (S)-2-Acetolactate + Thiamine diphosphate ⇌ Hydroxy ethyl Thiamin diphosphate + Pyruvate | cytosol | 2.2.1.6 | 349966.5.2846_6.peg or 349966.5.2847_7.peg or 349966.5.3913_7.peg or 349966.5.3914_6.peg or 349966.5.91_6.peg or 349966.5.92_7.peg | -
Lipoamide synthase | S-Acetyldihydrolipoamide + Thiamine diphosphate → Hydroxy ethyl Thiamin diphosphate + lipoamide | cytosol | 1.2.4.1 | g.1009.peg.739 | -
3-isopropylmalate dehydrogenase (EC 1.1.1.85) | 3-Carboxy-2-hydroxy-4-methylpentanoate + NAD+ ⇌ 3-Carboxy-4-methyl-2-oxopentanoate + H+ + NADH | cytosol | 1.1.1.85 | 349966.5.86.peg | -
2-Oxo-4-methyl-3-carboxypentanoate decarboxylation | 3-Carboxy-4-methyl-2-oxopentanoate + H+ → 4-methyl-2-oxopentanoate + CO2 | cytosol | 1.1.1.85 | - | -
3-isopropylmalate dehydratase | 3-Carboxy-2-hydroxy-4-methylpentanoate ⇌ 2-Isopropylmaleate + H2O | cytosol | 4.2.1.33 | 349966.5.84_16.peg or 349966.5.85_15.peg | -
2-isopropylmalate hydratase | 2-Isopropylmaleate + H2O ⇌ 3-Carboxy-3-hydroxy-4-methylpentanoate | cytosol | 4.2.1.33 | 349966.5.84_16.peg or 349966.5.85_15.peg | -
ketol-acid reductoisomerase (2,3-dihydroxy-3-methylbutanoate) | (R)-2,3-Dihydroxy-3-methylbutanoate + NADP+ ⇌ (S)-2-Acetolactate + H+ + NADPH | cytosol | 1.1.1.86 | 349966.5.2853.peg | -
(S)-2-Acetolactate isomerase | (S)-2-Acetolactate ⇌ 2-Oxo-3-hydroxyisovalerate | cytosol | 5.4.99.3, 1.1.1.86 | 349966.5.2853.peg | -
ketol-acid reductoisomerase (2,3-dihydroxy-3-methylbutanoate) | (R)-2,3-Dihydroxy-3-methylbutanoate + NADP+ ⇌ 2-Oxo-3-hydroxyisovalerate + H+ + NADPH | cytosol | 1.1.1.86 | 349966.5.2853.peg | -
2-Methylacetyl-CoA thiolase | 2-methylacetoacetyl-CoA(4-) + CoA → Acetyl-CoA + Propanoyl-CoA | cytosol | 2.3.1.16 | g.1009.peg.4143 or g.1009.peg.1385 | -
Methylmalonyl Coenzyme A Decarboxylase | H+ + (S)-methylmalonyl-CoA(5-) → CO2 + Propanoyl-CoA | cytosol | 4.1.1.9 | g.1009.peg.4190 | -
methylmalonate-semialdehyde dehydrogenase (propanol) | CoA + NAD+ + Propanal → H+ + NADH + Propanoyl-CoA | cytosol | 1.2.1.27 | g.1009.peg.3001 | -
methylmalonate-semialdehyde dehydrogenase (malonic semialdehyde) | CoA + 3-oxopropanoate + NAD+ → Acetyl-CoA + CO2 + NADH | cytosol | 1.2.1.27 | g.1009.peg.633 | -

Genes: g.1009.peg.2138, 349966.5.87.peg, 349966.5.2846_6.peg, 349966.5.2847_7.peg, 349966.5.3913_7.peg, 349966.5.3914_6.peg, 349966.5.91_6.peg, 349966.5.92_7.peg, 349966.3.peg.1044, 349966.3.peg.1045, 349966.3.peg.1180, 349966.3.peg.1181, 349966.3.peg.216, 349966.3.peg.217, 349966.3.peg.3696, 349966.3.peg.3697, g.1009.peg.1760, 349966.5.2853.peg, 349966.5.2849.peg, g.1009.peg.1819, g.1009.peg.4007, 349966.5.2848_18.peg, 349966.5.86.peg, 349966.5.84_16.peg, 349966.5.85_15.peg, g.1009.peg.739, g.1009.peg.4143, g.1009.peg.1385, g.1009.peg.4190, g.1009.peg.633, g.1009.peg.3001, 349966.5.1249.peg